Organism: Beta vulgaris
Source: MapMan bin assignment (PLAZA 5.0)

Genes assigned to this bin (1):
- EL10Ac8g18297

MapMan bin: Vesicle trafficking > post-Golgi trafficking > clathrin coated vesicle (CCV) machinery > AP-5 cargo adaptor complex > medium subunit mu (AP5M)
Identifier: 22.3.1.6.3
Parent bin: Vesicle trafficking > post-Golgi trafficking > clathrin coated vesicle (CCV) machinery > AP-5 cargo adaptor complex
